Organism: Leptolyngbya boryana NIES-2135. Proteins placed by automatic annotation (unreviewed entries).

Member: tRNA (guanine(46)-N(7))-methyltransferase (EC 2.1.1.33). Genes: trmB (NIES2135_07100, A0A1Z4JB44)
  guanosine(46) in tRNA + S-adenosyl-L-methionine = N(7)-methylguanosine(46) in tRNA + S-adenosyl-L-homocysteine [RHEA:42708]

Pathway: N(7)-methylguanine-tRNA biosynthesis (trna modification) in Leptolyngbya boryana NIES-2135.
